Pathway: Lysine degradation - Mucilaginibacter cryoferens
KEGG pathway muf00310
Organism: Mucilaginibacter cryoferens (Prokaryotes > Bacteria > Bacteroidota > Mucilaginibacter)
The steps and any description are KEGG's general ones. This genome's genes are matched to them by orthology.
Only part of this genome's gene assignments is listed here.
Class: Metabolism > Amino acid metabolism

## Reactions
- Enzyme N6-(dihydrolipoyl)lysine => Enzyme N6-(lipoyl)lysine. Enzyme N6-(dihydrolipoyl)lysine + NAD+ <=> Enzyme N6-(lipoyl)lysine + NADH + H+ (R07618, EC 1.8.1.4). Catalysed by dihydrolipoyl dehydrogenase: lpdA (HDF20_21560), lpdA (HDF20_27390).
